# Integrated stress response (ISR) signaling pathway - Gottschalkia acidurici
KEGG pathway cad04156
Organism: Gottschalkia acidurici (Prokaryotes > Bacteria > other Bacillota > Gottschalkia)
The steps and any description are KEGG's general ones. This genome's genes are matched to them by orthology.
Class: Cellular Processes > Cell growth and death

[Genes]
* dnaK (Curi_c18280): molecular chaperone DnaK [K04043]
* groEL (Curi_c02970): 60 kDa chaperonin [K04077; EC 5.6.1.7]
* htpG (Curi_c05610): molecular chaperone HtpG [K04079]
